Organism: Carica papaya
Source: MapMan bin assignment (PLAZA 5.0)

Component GCP2 (1):
Cpa.g.sc2180.1

Component GCP4 (1):
Cpa.g.sc9.255

Component GCP5 (1):
Cpa.g.sc64.8

Component GCP6 (2):
Cpa.g.sc103.96, Cpa.g.sc103.97

Regulatory component GCP-WD/NEDD1 (1):
Cpa.g.sc19.263

MapMan bin: Cytoskeleton organisation > microtubular network > microtubule Tubulin heterodimer formation > gamma-Tubulin Ring Complex (gamma-TuRC)
Identifier: 20.1.2.1
Parent bin: Cytoskeleton organisation > microtubular network > microtubule Tubulin heterodimer formation
Child terms with annotated genes: Cytoskeleton organisation > microtubular network > microtubule Tubulin heterodimer formation > gamma-Tubulin Ring Complex (gamma-TuRC) > component GCP2 (1); Cytoskeleton organisation > microtubular network > microtubule Tubulin heterodimer formation > gamma-Tubulin Ring Complex (gamma-TuRC) > component GCP4 (1); Cytoskeleton organisation > microtubular network > microtubule Tubulin heterodimer formation > gamma-Tubulin Ring Complex (gamma-TuRC) > component GCP5 (1); Cytoskeleton organisation > microtubular network > microtubule Tubulin heterodimer formation > gamma-Tubulin Ring Complex (gamma-TuRC) > component GCP6 (2); Cytoskeleton organisation > microtubular network > microtubule Tubulin heterodimer formation > gamma-Tubulin Ring Complex (gamma-TuRC) > regulatory component GCP-WD/NEDD1 (1)
